sema5ba
Organism: Danio rerio

Receptors in cell-cell communication lists:
plxna1a: listed by CellChatDB; SEMA5 signalling; cell-cell contact; PMID 27533782
plxna3 (Plexin A3): listed by CellChatDB; SEMA5 signalling; cell-cell contact; PMID 27533782